AGORA2 Collinsella aerofaciens ERR1203940: Propanoate metabolism
Organism: Collinsella aerofaciens ERR1203940
3 reactions and 5 genes.

- 2-Oxobutanoate + CoA → Formate + Propanoyl-CoA in the cytosol. 2-Oxobutanoate formate lyase (EC 2.3.1.54), encoded by ERR1203940.contigs.RAST.CDS.165 or ERR1203940.contigs.RAST.CDS.166.
- phosphate + Propanoyl-CoA → CoA + Propanoyl phosphate in the cytosol. Phosphate acetyltransferase (EC 2.3.1.8), encoded by ERR1203940.contigs.RAST.CDS.735.
- ADP + Propanoyl phosphate ⇌ ATP + Propionate in the cytosol. Propionate kinase (EC 2.7.2.1), encoded by ERR1203940.contigs.RAST.CDS.733 or ERR1203940.contigs.RAST.CDS.734.